A KEGG organism pathway
Organism: Ursus americanus (American black bear) (Eukaryotes > Animals > Mammals > Carnivora)
The steps and any description are KEGG's general ones. This genome's genes are matched to them by orthology.

## Reaction sequence 1
Step 1: Propanoyl-CoA => (S)-Methylmalonyl-CoA. ATP + Propanoyl-CoA + HCO3- <=> ADP + Orthophosphate + (S)-Methylmalonyl-CoA (R01859, EC 6.4.1.3). Catalysed by propionyl-CoA carboxylase alpha subunit: PCCA (123801139); propionyl-CoA carboxylase beta subunit: PCCB (123788406).
Step 2: (S)-Methylmalonyl-CoA <=> (R)-Methylmalonyl-CoA. (R)-Methylmalonyl-CoA <=> (S)-Methylmalonyl-CoA (R02765, EC 5.1.99.1). Catalysed by methylmalonyl-CoA/ethylmalonyl-CoA epimerase: MCEE (123790768).
Step 3: (R)-Methylmalonyl-CoA <=> Succinyl-CoA (R00833, EC 5.4.99.2). Catalysed by methylmalonyl-CoA mutase: MMUT (123795300).

## Reaction sequence 2 (genes listed for only part of it)
Step 1: Propanoyl-CoA <=> Propenoyl-CoA. Electron-transferring flavoprotein + Propanoyl-CoA <=> Reduced electron-transferring flavoprotein + Propenoyl-CoA (R04432, EC 1.3.8.1). Catalysed by butyryl-CoA dehydrogenase: ACADS (123788271). Alternatively: Propanoyl-CoA + Oxygen <=> Propenoyl-CoA + Hydrogen peroxide (R12356, EC 1.3.3.6). Catalysed by acyl-CoA oxidase: ACOX3 (123779190), ACOX1 (123802961).
Step 2: Propenoyl-CoA <=> 3-Hydroxypropionyl-CoA. 3-Hydroxypropionyl-CoA <=> Propenoyl-CoA + H2O (R03045, EC 4.2.1.17). Catalysed by enoyl-CoA hydratase: ECHS1 (123800011); enoyl-CoA hydratase / 3-hydroxyacyl-CoA dehydrogenase / 3,2-trans-enoyl-CoA isomerase: EHHADH (123778934); enoyl-CoA hydratase / long-chain 3-hydroxyacyl-CoA dehydrogenase: HADHA (123799939).
Step 3: 3-Hydroxypropionyl-CoA => 3-Hydroxypropanoate. 3-Hydroxypropanoate + CoA <=> 3-Hydroxypropionyl-CoA + H2O (R03158, EC 3.1.2.4). Catalysed by 3-hydroxyisobutyryl-CoA hydrolase: HIBCH (123798139).
Step 4: 3-Hydroxypropanoate <=> 3-Oxopropanoate. Reaction R01608. No gene is listed for this step.
Step 5: 3-Oxopropanoate => Acetyl-CoA. 3-Oxopropanoate + CoA + NAD+ <=> Acetyl-CoA + CO2 + NADH + H+ (R00705, EC 1.2.1.18, 1.2.1.27). Catalysed by malonate-semialdehyde dehydrogenase (acetylating) / methylmalonate-semialdehyde dehydrogenase: ALDH6A1 (123798993). Alternatively: 3-Oxopropanoate + CoA + NADP+ <=> Acetyl-CoA + CO2 + NADPH + H+ (R00706, EC 1.2.1.18). Catalysed by malonate-semialdehyde dehydrogenase (acetylating) / methylmalonate-semialdehyde dehydrogenase: ALDH6A1.

## Further reactions
  Propanoyl-CoA <=> Propionyladenylate. Propionyladenylate + CoA <=> AMP + Propanoyl-CoA (R00926, EC 6.2.1.1, 6.2.1.17). Catalysed by acetyl-CoA synthetase: ACSS1 (123775599), ACSS2 (123798088); propionyl-CoA synthetase: ACSS3 (123780766).
  Propionyladenylate <=> Propanoate. ATP + Propanoate <=> Diphosphate + Propionyladenylate (R01354, EC 6.2.1.1, 6.2.1.17). Catalysed by acetyl-CoA synthetase: ACSS1, ACSS2; propionyl-CoA synthetase: ACSS3.
  Thiamin diphosphate + 2-Oxobutanoate => 2-(alpha-Hydroxypropyl)thiamine diphosphate. 2-Oxobutanoate + Thiamin diphosphate <=> 2-(alpha-Hydroxypropyl)thiamine diphosphate + CO2 (R10996, EC 1.2.4.4). Catalysed by 2-oxoisovalerate dehydrogenase E1 component subunit alpha: BCKDHA (123781179); 2-oxoisovalerate dehydrogenase E1 component subunit beta: BCKDHB (123796689).
  2-(alpha-Hydroxypropyl)thiamine diphosphate + Enzyme N6-(lipoyl)lysine <=> Enzyme N6-(S-propyldihydrolipoyl)lysine + Thiamin diphosphate (R10997, EC 1.2.4.4). Catalysed by 2-oxoisovalerate dehydrogenase E1 component subunit alpha: BCKDHA; 2-oxoisovalerate dehydrogenase E1 component subunit beta: BCKDHB.
  Enzyme N6-(S-propyldihydrolipoyl)lysine => Enzyme N6-(dihydrolipoyl)lysine + Propanoyl-CoA. Propanoyl-CoA + Enzyme N6-(dihydrolipoyl)lysine <=> CoA + Enzyme N6-(S-propyldihydrolipoyl)lysine (R10998, EC 2.3.1.168). Catalysed by 2-oxoisovalerate dehydrogenase E2 component (dihydrolipoyl transacylase): DBT (123795162).
  Enzyme N6-(dihydrolipoyl)lysine => Enzyme N6-(lipoyl)lysine. Enzyme N6-(dihydrolipoyl)lysine + NAD+ <=> Enzyme N6-(lipoyl)lysine + NADH + H+ (R07618, EC 1.8.1.4). Catalysed by dihydrolipoyl dehydrogenase: DLD (123789410).
  beta-Alanine <=> 3-Oxopropanoate. beta-Alanine + 2-Oxoglutarate <=> 3-Oxopropanoate + L-Glutamate (R00908, EC 2.6.1.19). Catalysed by 4-aminobutyrate aminotransferase / (S)-3-amino-2-methylpropionate transaminase: ABAT (123783654).
  Acetyl-CoA => Malonyl-CoA. ATP + Acetyl-CoA + HCO3- <=> ADP + Orthophosphate + Malonyl-CoA (R00742, EC 6.4.1.2). Catalysed by acetyl-CoA carboxylase / biotin carboxylase 2: ACACB (123788217); acetyl-CoA carboxylase / biotin carboxylase 1: ACACA (123776869).
  Malonyl-CoA => Acetyl-CoA. Malonyl-CoA <=> Acetyl-CoA + CO2 (R00233, EC 4.1.1.9). Catalysed by malonyl-CoA decarboxylase: MLYCD (123791358).
  (S)-Methylmalonyl-CoA => Propanoyl-CoA. (S)-Methylmalonyl-CoA <=> Propanoyl-CoA + CO2 (R00923, EC 4.1.1.-). Catalysed by ethylmalonyl-CoA/methylmalonyl-CoA decarboxylase: ECHDC1 (123797609).
  (S)-Methylmalonate semialdehyde => Propanoyl-CoA. (S)-Methylmalonate semialdehyde + CoA + NAD+ <=> Propanoyl-CoA + CO2 + NADH + H+ (R00935, EC 1.2.1.27). Catalysed by malonate-semialdehyde dehydrogenase (acetylating) / methylmalonate-semialdehyde dehydrogenase: ALDH6A1.
  Succinate <=> Succinyl-CoA. GTP + Succinate + CoA <=> GDP + Orthophosphate + Succinyl-CoA (R00432, EC 6.2.1.4). Catalysed by succinyl-CoA synthetase alpha subunit: SUCLG1 (123799636); succinyl-CoA synthetase beta subunit: SUCLG2 (123777772), SUCLA2 (123791840).
  2-Hydroxybutanoic acid <=> 2-Oxobutanoate. 2-Hydroxybutanoic acid + NAD+ <=> 2-Oxobutanoate + NADH + H+ (R01000, EC 1.1.1.27). Catalysed by L-lactate dehydrogenase: 123797483, 123797910, LDHA (123799501), LDHC (123799538), 123800873, LDHB (123801653).

This pathway is Propanoate metabolism - Ursus americanus (American black bear).
KEGG pathway uar00640
Class: Metabolism > Carbohydrate metabolism

## Modules complete in this genome
  Propanoyl-CoA metabolism, propanoyl-CoA => succinyl-CoA (M00741)
